L-homocysteine biosynthesis in Phormidium nigroviride PCC 7112

Class: Amino-acid biosynthesis. Proteins placed by automatic annotation (unreviewed entries).

Sub-pathway: L-homocysteine from S-adenosyl-L-homocysteine
Step 1 of 1: adenosylhomocysteinase (EC 3.13.2.1). Genes: ahcY (Osc7112_4385, K9VKR7)
  S-adenosyl-L-homocysteine + H2O = L-homocysteine + adenosine [RHEA:21708]
